A pathway in Sus scrofa.

Steps of the pathway (the order is not curated; it follows the arrows of the diagram):
1. ATP -> Phosphate
2. L-Methionine -> S-Adenosylmethionine (promoted by MAT1A:MAT2A:MAT2B complex)
3. L-Methionine -> S-Adenosylmethionine
4. S-Adenosylmethionine -> S-Adenosylhomocysteine
5. Substrate -> O-methylated substrate (promoted by COMT)
6. Substrate -> N-methylated substrate (promoted by PNMT:HNMT:INMT:NNMT complex)
7. Substrate -> S-methylated substrate (promoted by TPMT)

Gene products (9): MAT1A, MAT2A, TPMT, PNMT, MAT2B, HNMT, INMT, NNMT, COMT

Small molecules: N-methylated substrate, Phosphate, S-Adenosylhomocysteine, S-methylated substrate, Substrate, O-methylated substrate, S-Adenosylmethionine, ATP, L-Methionine

Pathway name: Methylation pathways
Organism: Sus scrofa. WikiPathways WP704.
This pathway was inferred from Homo sapiens pathway WP704.gpml (WP704_r137145) with a 100.0% conversion rate.
Classified as: classic metabolic pathway; protein modification pathway

This pathway describes the addition of methyl groups to small molecules. SAM, S-Adenosyl methionine, is utilized as a methyl donor and SAH is produced. This process is important in drug metabolism.

Proteins on this pathway have targeted assays available via the CPTAC Assay Portal.

Diagram labels: SAM synthesis (co-substrate); O-methylation; N-methylation; S-methylation
References:
- Weinshilboum RM (2006) Pharmacogenomics: catechol O-methyltransferase to thiopurine S-methyltransferase. Cell Mol Neurobiol. PMID 16807786
- Testa B et al. (2008) The biochemistry of drug metabolism--an introduction: part 4. reactions of conjugation and their enzymes. Chem Biodivers. PMID 19035562